L-arginine biosynthesis in Absidia repens

Class: Amino-acid biosynthesis. Proteins placed by automatic annotation (unreviewed entries).

Sub-pathway: N(2)-acetyl-L-ornithine from L-glutamate
Step 1 of 4: amino-acid N-acetyltransferase (EC 2.3.1.1). Genes: BCR42DRAFT_457795 (A0A1X2J0I9)
  L-glutamate + acetyl-CoA = N-acetyl-L-glutamate + CoA + H(+) [RHEA:24292]
Step 1 of 4: amino-acid N-acetyltransferase (EC 2.3.1.1); glutamate N-acetyltransferase (EC 2.3.1.35). Genes: BCR42DRAFT_383183 (A0A1X2I2H0)
  L-glutamate + acetyl-CoA = N-acetyl-L-glutamate + CoA + H(+) [RHEA:24292]
  N(2)-acetyl-L-ornithine + L-glutamate = N-acetyl-L-glutamate + L-ornithine [RHEA:15349]

Not placed at a step:
Other members. Genes: BCR42DRAFT_352003 (A0A1X2IH93), BCR42DRAFT_347717 (A0A1X2IRA4), BCR42DRAFT_363416 (A0A1X2J0H7), BCR42DRAFT_340290 (A0A1X2J266)
